A KEGG organism pathway
Organism: Osmerus eperlanus (European smelt) (Eukaryotes > Animals > Fishes > other Teleostei)
The steps and any description are KEGG's general ones. This genome's genes are matched to them by orthology.

Reactions:
  2-trans,6-trans-Farnesal => Farnesoic acid. 2-trans,6-trans-Farnesal + NAD+ + H2O <=> Farnesoic acid + NADH + H+ (R08146, EC 1.2.1.3). Catalysed by aldehyde dehydrogenase (NAD+): aldh16a1 (134009054), 134023437, 134029259, 134029494, aldh3a2b (134039728).
  Cholesterol => 7-Dehydrocholesterol. Cholesterol + Oxygen + NADH + H+ <=> 7-Dehydrocholesterol + NAD+ + 2 H2O (R11007, EC 1.14.19.21). Catalysed by cholesterol 7-desaturase: zgc:92275 (134034349).
  Cholesterol => 7-Dehydrocholesterol. Cholesterol + Oxygen + NADPH + H+ <=> 7-Dehydrocholesterol + NADP+ + 2 H2O (R11008, EC 1.14.19.21). Catalysed by cholesterol 7-desaturase: zgc:92275.

The pathway described above: Insect hormone biosynthesis - Osmerus eperlanus (European smelt)
KEGG pathway oep00981
Class: Metabolism > Metabolism of terpenoids and polyketides
